Path2Models BMID000000141736: Glycosphingolipid biosynthesis - globo series
Organism: Sclerotinia sclerotiorum (strain ATCC 18683 / 1980 / Ss-1)
2 reactions and 3 genes.
The model assigns no subsystems; reactions are grouped by the KEGG pathway of their KEGG reaction, so a group may be only a fragment of its pathway. Arrows are two-way because the pipeline did not curate directions.

1. Trihexosylceramide N-acetylhexosaminohydrolase (MNXR15589_i), EC 3.2.1.52
   H2O + N-acetyl-beta-D-galactosaminyl-(1->3)-alpha-D-galactosyl-(1->4)-beta-D-galactosyl-(1->4)-beta-D-glucosyl-(1<->1)-ceramide ⇌ N-acetyl-D-galactosamine + alpha-D-galactosyl-(1->4)-beta-D-galactosyl-(1->4)-D-glucosyl-(1<->1)-ceramide  (intracellular)
   Genes: SS1G_10038

2. Trihexosylceramide galactohydrolase (MNXR35875_i), EC 3.2.1.22, 3.2.1.47
   lactosyl-N-acylsphingosine + D-galactopyranose ⇌ H2O + alpha-D-galactosyl-(1->4)-beta-D-galactosyl-(1->4)-D-glucosyl-(1<->1)-ceramide  (intracellular)
   Genes: SS1G_01799 or SS1G_04662